Organism: Aureobasidium subglaciale EXF-2481. Proteins placed by automatic annotation (unreviewed entries).

Sub-pathway: CDP-diacylglycerol from sn-glycerol 3-phosphate
Step 3 of 3: phosphatidate cytidylyltransferase (EC 2.7.7.41). Genes: AUEXF2481DRAFT_86726 (A0A074ZGY1)
  a 1,2-diacyl-sn-glycero-3-phosphate + CTP + H(+) = a CDP-1,2-diacyl-sn-glycerol + diphosphate [RHEA:16229]

Not placed at a step:
Other members. Genes: AUEXF2481DRAFT_85492 (A0A074YUU8)

Pathway: CDP-diacylglycerol biosynthesis (phospholipid metabolism) in Aureobasidium subglaciale EXF-2481.
